Proline biosynthesis in Novosphingopyxis iocasae PB63

Genome GCF_014334095.1 (Alphaproteobacteria); 3 of 4 orthologous groups present.

- ProB, Glutamate 5-kinase (COG0263; EC 2.7.2.11): H7X45_RS12245 (WP_187335124.1, 370 aa), H7X45_RS15080 (WP_187335550.1, 272 aa)
- ProA, Gamma-glutamyl phosphate reductase (COG0014; EC 1.2.1.41): H7X45_RS12240 (WP_187335123.1, 418 aa)
- ProC, Pyrroline-5-carboxylate reductase (COG0345; EC 1.5.1.2): H7X45_RS09445 (WP_187334645.1, 270 aa)
Not found in this genome: OCDMu (COG2423)
